KDO(2)-lipid A biosynthesis in Candidatus Jidaibacter acanthamoebae

Class: Glycolipid biosynthesis. Proteins placed by automatic annotation (unreviewed entries).

Other members. Genes: acpP_2 (NF27_DT01250, A0A0C1MZ83)
